A KEGG organism pathway
Organism: Sulfuricella denitrificans (Prokaryotes > Bacteria > Betaproteobacteria > Sulfuricella)
The steps and any description are KEGG's general ones. This genome's genes are matched to them by orthology.

Reactions:
  UDP-N-acetyl-alpha-D-glucosamine => UDP-N-acetyl-3-(1-carboxyvinyl)-D-glucosamine. Phosphoenolpyruvate + UDP-N-acetyl-alpha-D-glucosamine <=> UDP-N-acetyl-3-(1-carboxyvinyl)-D-glucosamine + Orthophosphate (R00660, EC 2.5.1.7). Catalysed by UDP-N-acetylglucosamine 1-carboxyvinyltransferase: murA (SCD_n00584).
  UDP-N-acetyl-3-(1-carboxyvinyl)-D-glucosamine => UDP-N-acetylmuramate. UDP-N-acetylmuramate + NAD+ <=> UDP-N-acetyl-3-(1-carboxyvinyl)-D-glucosamine + NADH + H+ (R03191, EC 1.3.1.98). Catalysed by UDP-N-acetylmuramate dehydrogenase: murB (SCD_n02483).
  UDP-N-acetylmuramate => UDP-N-acetylmuramoyl-L-alanine. ATP + UDP-N-acetylmuramate + L-Alanine <=> ADP + Orthophosphate + UDP-N-acetylmuramoyl-L-alanine (R03193, EC 6.3.2.8). Catalysed by UDP-N-acetylmuramate--alanine ligase: murC (SCD_n02484).
  UDP-N-acetylmuramoyl-L-alanine => UDP-N-acetylmuramoyl-L-alanyl-D-glutamate. ATP + UDP-N-acetylmuramoyl-L-alanine + D-Glutamate <=> ADP + Orthophosphate + UDP-N-acetylmuramoyl-L-alanyl-D-glutamate (R02783, EC 6.3.2.9). Catalysed by UDP-N-acetylmuramoylalanine--D-glutamate ligase: murD (SCD_n02487).
  UDP-N-acetylmuramoyl-L-alanyl-gamma-D-glutamyl-L-lysine + D-Alanyl-D-alanine => UDPMurNAc(oyl-L-Ala-D-gamma-Glu-L-Lys-D-Ala-D-Ala). ATP + UDP-N-acetylmuramoyl-L-alanyl-gamma-D-glutamyl-L-lysine + D-Alanyl-D-alanine <=> ADP + Orthophosphate + UDPMurNAc(oyl-L-Ala-D-gamma-Glu-L-Lys-D-Ala-D-Ala) (R04573, EC 6.3.2.10). Catalysed by UDP-N-acetylmuramoyl-tripeptide--D-alanyl-D-alanine ligase: SCD_n02489.
  UDPMurNAc(oyl-L-Ala-D-gamma-Glu-L-Lys-D-Ala-D-Ala) + di-trans,poly-cis-Undecaprenyl phosphate => MurAc(oyl-L-Ala-D-gamma-Glu-L-Lys-D-Ala-D-Ala)-diphospho-undecaprenol. UDPMurNAc(oyl-L-Ala-D-gamma-Glu-L-Lys-D-Ala-D-Ala) + di-trans,poly-cis-Undecaprenyl phosphate <=> UMP + MurAc(oyl-L-Ala-D-gamma-Glu-L-Lys-D-Ala-D-Ala)-diphospho-undecaprenol (R05629, EC 2.7.8.13). Catalysed by phospho-N-acetylmuramoyl-pentapeptide-transferase: mraY (SCD_n02488).
  MurAc(oyl-L-Ala-D-gamma-Glu-L-Lys-D-Ala-D-Ala)-diphospho-undecaprenol => Undecaprenyl-diphospho-N-acetylmuramoyl-(N-acetylglucosamine)-L-alanyl-gamma-D-glutamyl-L-lysyl-D-alanyl-D-alanine. MurAc(oyl-L-Ala-D-gamma-Glu-L-Lys-D-Ala-D-Ala)-diphospho-undecaprenol + UDP-N-acetyl-alpha-D-glucosamine <=> Undecaprenyl-diphospho-N-acetylmuramoyl-(N-acetylglucosamine)-L-alanyl-gamma-D-glutamyl-L-lysyl-D-alanyl-D-alanine + UDP (R05662, EC 2.4.1.227). Catalysed by UDP-N-acetylglucosamine--N-acetylmuramyl-(pentapeptide) pyrophosphoryl-undecaprenol N-acetylglucosamine transferase: SCD_n02485.
  UDP-N-acetylmuramoyl-L-alanyl-D-glutamate => UDP-N-acetylmuramoyl-L-alanyl-gamma-D-glutamyl-meso-2,6-diaminopimelate. ATP + UDP-N-acetylmuramoyl-L-alanyl-D-glutamate + meso-2,6-Diaminoheptanedioate <=> ADP + Orthophosphate + UDP-N-acetylmuramoyl-L-alanyl-gamma-D-glutamyl-meso-2,6-diaminopimelate (R02788, EC 6.3.2.13). Catalysed by UDP-N-acetylmuramoyl-L-alanyl-D-glutamate--2,6-diaminopimelate ligase: SCD_n02490.
  UDP-N-acetylmuramoyl-L-alanyl-gamma-D-glutamyl-meso-2,6-diaminopimelate + D-Alanyl-D-alanine => UDP-N-acetylmuramoyl-L-alanyl-D-glutamyl-6-carboxy-L-lysyl-D-alanyl-D-alanine. ATP + UDP-N-acetylmuramoyl-L-alanyl-gamma-D-glutamyl-meso-2,6-diaminopimelate + D-Alanyl-D-alanine <=> ADP + Orthophosphate + UDP-N-acetylmuramoyl-L-alanyl-D-glutamyl-6-carboxy-L-lysyl-D-alanyl-D-alanine (R04617, EC 6.3.2.10). Catalysed by UDP-N-acetylmuramoyl-tripeptide--D-alanyl-D-alanine ligase: SCD_n02489.
  UDP-N-acetylmuramoyl-L-alanyl-D-glutamyl-6-carboxy-L-lysyl-D-alanyl-D-alanine + di-trans,poly-cis-Undecaprenyl phosphate => Undecaprenyl-diphospho-N-acetylmuramoyl-L-alanyl-D-glutamyl-meso-2,6-diaminopimeloyl-D-alanyl-D-alanine. UDP-N-acetylmuramoyl-L-alanyl-D-glutamyl-6-carboxy-L-lysyl-D-alanyl-D-alanine + di-trans,poly-cis-Undecaprenyl phosphate <=> UMP + Undecaprenyl-diphospho-N-acetylmuramoyl-L-alanyl-D-glutamyl-meso-2,6-diaminopimeloyl-D-alanyl-D-alanine (R05630, EC 2.7.8.13). Catalysed by phospho-N-acetylmuramoyl-pentapeptide-transferase: mraY.
  Undecaprenyl-diphospho-N-acetylmuramoyl-L-alanyl-D-glutamyl-meso-2,6-diaminopimeloyl-D-alanyl-D-alanine => Undecaprenyl-diphospho-N-acetylmuramoyl-(N-acetylglucosamine)-L-alanyl-D-glutamyl-meso-2,6-diaminopimeloyl-D-alanyl-D-alanine. Undecaprenyl-diphospho-N-acetylmuramoyl-L-alanyl-D-glutamyl-meso-2,6-diaminopimeloyl-D-alanyl-D-alanine + UDP-N-acetyl-alpha-D-glucosamine <=> Undecaprenyl-diphospho-N-acetylmuramoyl-(N-acetylglucosamine)-L-alanyl-D-glutamyl-meso-2,6-diaminopimeloyl-D-alanyl-D-alanine + UDP (R05032, EC 2.4.1.227). Catalysed by UDP-N-acetylglucosamine--N-acetylmuramyl-(pentapeptide) pyrophosphoryl-undecaprenol N-acetylglucosamine transferase: SCD_n02485.
  UDP-N-acetyl-3-(1-carboxyvinyl)-D-glucosamine => UDP-N-acetylmuramate. UDP-N-acetylmuramate + NADP+ <=> UDP-N-acetyl-3-(1-carboxyvinyl)-D-glucosamine + NADPH + H+ (R03192, EC 1.3.1.98). Catalysed by UDP-N-acetylmuramate dehydrogenase: murB.
  D-Alanine <=> D-Alanyl-D-alanine. ATP + 2 D-Alanine <=> ADP + Orthophosphate + D-Alanyl-D-alanine (R01150, EC 6.3.2.4). Catalysed by D-alanine-D-alanine ligase: SCD_n02482.
  trans,trans-Farnesyl diphosphate => di-trans,poly-cis-Undecaprenyl diphosphate. trans,trans-Farnesyl diphosphate + 8 Isopentenyl diphosphate <=> di-trans,poly-cis-Undecaprenyl diphosphate + 8 Diphosphate (R06447, EC 2.5.1.31). Catalysed by undecaprenyl diphosphate synthase: SCD_n01631.
  di-trans,poly-cis-Undecaprenyl diphosphate => di-trans,poly-cis-Undecaprenyl phosphate. di-trans,poly-cis-Undecaprenyl diphosphate + H2O <=> di-trans,poly-cis-Undecaprenyl phosphate + Orthophosphate (R05627, EC 3.6.1.27). Catalysed by undecaprenyl-diphosphatase: SCD_n02921.

Other genes on the map:
  mtgA (SCD_n00191): monofunctional biosynthetic peptidoglycan transglycosylase [K03814; EC 2.4.99.28]
  SCD_n02940: penicillin-binding protein [K05366; EC 2.4.99.28, 3.4.16.4]
  SCD_n00100: penicillin-binding protein 2 [K05515; EC 3.4.16.4]
  SCD_n02491: peptidoglycan glycosyltransferase [K03587; EC 3.4.16.4]
  SCD_n00103: beta-lactamase [K07258; EC 3.4.16.4]
  SCD_n00497: D-alanyl-D-alanine carboxypeptidase/D-alanyl-D-alanine-endopeptidase [K07259; EC 3.4.16.4, 3.4.21.-]

Name of this pathway: Peptidoglycan biosynthesis - Sulfuricella denitrificans
KEGG pathway sdr00550
Class: Metabolism > Glycan biosynthesis and metabolism

Peptidoglycan is a macromolecule made of long aminosugar strands cross-linked by short peptides. It forms the cell wall in bacteria surrounding the cytoplasmic membrane. The glycan strands are typically comprised of repeating N-acetylglucosamine (GlcNAc) and N-acetylmuramic acid (MurNAc) disaccharides. Each MurNAc is linked to a peptide of three to five amino acid residues. Disaccharide subunits are first assembled on the cytoplasmic side of the bacterial membrane on a polyisoprenoid anchor (lipid I and II). Polymerization of disaccharide subunits by transglycosylases and cross-linking of glycan strands by transpeptidases occur on the other side of the membrane. Bacterial cell wall biosynthesis inhibitors form a major class of antibiotics.
